Clusters of the STRING functional association network
Organism: Thalassiosira pseudonana

ATPase family AAA domain-containing protein 3, N-terminal, and Cristae formation: B8BSA2_THAPS, B8BTS2_THAPS, B8BU90_THAPS, B8C325_THAPS, B8CDQ5_THAPS, B8LD87_THAPS
Detoxification of Reactive Oxygen Species, and Oxidoreductase activity, acting on a sulfur group of donors, disulfide as acceptor: ycf42, ccs1, ccsA, B8BQ68_THAPS, B8BSC5_THAPS, B8BSZ7_THAPS, B8BTD9_THAPS, B8BTV0_THAPS, B8BU58_THAPS, Trx-f, TRXR1, B8BX72_THAPS, B8BXD8_THAPS, B8BY19_THAPS, MSA1, B8BZ47_THAPS, B8BZA7_THAPS, B8BZD5_THAPS, B8C176_THAPS, B8C2E3_THAPS, TRX3, B8C4S9_THAPS, B8C6V9_THAPS, B8C830_THAPS, B8C987_THAPS, B8CAC0_THAPS, B8CAE4_THAPS, B8CB08_THAPS, B8CB63_THAPS, B8CC16_THAPS, B8CCL3_THAPS, B8CEG5_THAPS, B8CEG7_THAPS, GR, B8CEJ4_THAPS, B8CFM7_THAPS, B8CGH4_THAPS, PMSR1, B8LDA2_THAPS, B8LDT8_THAPS, B8LDT9_THAPS
Detoxification of Reactive Oxygen Species, and L-methionine-(S)-S-oxide reductase activity: ycf42, B8BQ68_THAPS, B8BTD9_THAPS, B8BU58_THAPS, Trx-f, TRXR1, B8BXD8_THAPS, B8BY19_THAPS, MSA1, B8BZ47_THAPS, B8BZA7_THAPS, B8BZD5_THAPS, B8C176_THAPS, B8C2E3_THAPS, TRX3, B8C6V9_THAPS, B8C830_THAPS, B8C987_THAPS, B8CAC0_THAPS, B8CAE4_THAPS, B8CB08_THAPS, B8CC16_THAPS, B8CCL3_THAPS, B8CEG5_THAPS, B8CEG7_THAPS, GR, B8CEJ4_THAPS, B8CFM7_THAPS, B8CGH4_THAPS, PMSR1, B8LDA2_THAPS, B8LDT9_THAPS
Protein repair, and Peroxiredoxin activity: ycf42, B8BQ68_THAPS, B8BTD9_THAPS, B8BU58_THAPS, Trx-f, TRXR1, B8BXD8_THAPS, MSA1, B8BZ47_THAPS, B8BZA7_THAPS, B8BZD5_THAPS, B8C176_THAPS, B8C2E3_THAPS, TRX3, B8C6V9_THAPS, B8C830_THAPS, B8C987_THAPS, B8CAC0_THAPS, B8CB08_THAPS, B8CC16_THAPS, B8CCL3_THAPS, B8CEG5_THAPS, B8CEJ4_THAPS, B8CFM7_THAPS, PMSR1, B8LDA2_THAPS, B8LDT9_THAPS
Detoxification of Reactive Oxygen Species, and Peroxiredoxin, AhpC-type: ycf42, Trx-f, TRXR1, B8BZA7_THAPS, B8C176_THAPS, B8C2E3_THAPS, TRX3, B8C6V9_THAPS, B8C830_THAPS, B8C987_THAPS, B8CB08_THAPS, B8CC16_THAPS, B8CCL3_THAPS, B8CEG5_THAPS, B8CEJ4_THAPS, B8CFM7_THAPS, B8LDA2_THAPS
Peroxiredoxin activity, and Thioredoxin, conserved site: ycf42, B8C176_THAPS, TRX3, B8C6V9_THAPS, B8C830_THAPS, B8C987_THAPS, B8CB08_THAPS, B8CCL3_THAPS, B8CEJ4_THAPS, B8LDA2_THAPS
Peroxiredoxin activity, and Thioredoxin: ycf42, B8C176_THAPS, TRX3, B8C6V9_THAPS, B8CCL3_THAPS
AhpC/TSA family, and Thioredoxin: TRXR1, B8BZA7_THAPS, B8C2E3_THAPS, B8CC16_THAPS, B8CFM7_THAPS
L-methionine-(S)-S-oxide reductase activity, and SelR domain: B8BQ68_THAPS, B8BTD9_THAPS, B8BXD8_THAPS, B8BZ47_THAPS, B8CAC0_THAPS
Cytochrome c-type biogenesis, and Alkyl hydroperoxide reductase subunit C/ Thiol specific antioxidant: ccs1, ccsA, B8BSC5_THAPS, B8BSZ7_THAPS, B8C4S9_THAPS
Protein disulfide isomerase activity, and Endoplasmic reticulum lumen: EXG1, B8BQW2_THAPS, B8BR46_THAPS, B8BRK2_THAPS, B8BRK5_THAPS, B8BUN6_THAPS, B8BW56_THAPS, hsp70_4, B8BWD1_THAPS, B8BZ99_THAPS, B8C0Q5_THAPS, B8C2R3_THAPS, B8C311_THAPS, B8C3R5_THAPS, B8C4G1_THAPS, B8C586_THAPS, FRD1, B8C5N4_THAPS, B8C7E0_THAPS, HSP70_2, B8CA78_THAPS, B8CAQ9_THAPS, B8CBG6_THAPS, B8CBM6_THAPS, B8CBT9_THAPS, B8CCS4_THAPS, B8CCU0_THAPS, B8CCU1_THAPS, BIP2
Protein disulfide isomerase activity, and Endoplasmic reticulum lumen: B8BR46_THAPS, B8BRK5_THAPS, B8BUN6_THAPS, B8BW56_THAPS, hsp70_4, B8BWD1_THAPS, B8BZ99_THAPS, B8C2R3_THAPS, B8C311_THAPS, B8C3R5_THAPS, B8C4G1_THAPS, B8C7E0_THAPS, HSP70_2, B8CA78_THAPS, B8CAQ9_THAPS, B8CBT9_THAPS, B8CCS4_THAPS, B8CCU0_THAPS, B8CCU1_THAPS, BIP2
Protein disulfide isomerase activity, and Endoplasmic reticulum lumen: B8BR46_THAPS, B8BRK5_THAPS, B8BW56_THAPS, hsp70_4, B8BZ99_THAPS, B8C311_THAPS, B8C3R5_THAPS, B8C4G1_THAPS, B8C7E0_THAPS, HSP70_2, B8CA78_THAPS, B8CAQ9_THAPS, B8CBT9_THAPS, B8CCU1_THAPS, BIP2
Endoplasmic reticulum lumen, and Protein disulfide isomerase activity: B8BR46_THAPS, hsp70_4, B8C311_THAPS, B8C3R5_THAPS, B8C4G1_THAPS, HSP70_2, B8CAQ9_THAPS, B8CBT9_THAPS, B8CCU1_THAPS, BIP2
Endoplasmic reticulum lumen: hsp70_4, B8C311_THAPS, B8C4G1_THAPS, HSP70_2, BIP2
N-glycan processing, and UDP-glucose metabolic process: EXG1, B8BRK2_THAPS, B8C5N4_THAPS, B8CBG6_THAPS, B8CBM6_THAPS
Prolyl 4-hydroxylase: THAPS_10787, THAPS_38110, B8BRL6_THAPS, B8BVL5_THAPS, B8BWH5_THAPS, B8BZN6_THAPS, B8C3B4_THAPS, B8C3T1_THAPS, B8C4F7_THAPS, B8C4H2_THAPS, B8C4H5_THAPS, B8C6N2_THAPS, B8C7A3_THAPS, B8C834_THAPS, B8C869_THAPS, B8C9F1_THAPS, B8CBF7_THAPS, B8CBJ8_THAPS, B8CCG6_THAPS, B8CEK3_THAPS, B8CEK4_THAPS, B8CFJ4_THAPS, B8LC73_THAPS, B8LC77_THAPS, B8LC79_THAPS
Arginine and proline metabolism: THAPS_10787, B8BRL6_THAPS, B8BVL5_THAPS, B8BZN6_THAPS, B8C3B4_THAPS, B8C3T1_THAPS, B8C4F7_THAPS, B8C4H2_THAPS, B8C6N2_THAPS, B8C9F1_THAPS, B8CBF7_THAPS, B8CBJ8_THAPS, B8CCG6_THAPS, B8LC77_THAPS, B8LC79_THAPS
Arginine and proline metabolism: THAPS_10787, B8BRL6_THAPS, B8BVL5_THAPS, B8BZN6_THAPS, B8C3B4_THAPS, B8C3T1_THAPS, B8C4H2_THAPS, B8C6N2_THAPS, B8C9F1_THAPS, B8CBF7_THAPS
Proline metabolic process, and Ornithine cyclodeaminase, N-terminal: B8BRL6_THAPS, B8BVL5_THAPS, B8BZN6_THAPS, B8C3T1_THAPS, B8C4H2_THAPS
Prolyl 4-hydroxylase: THAPS_38110, B8BWH5_THAPS, B8C4H5_THAPS, B8C7A3_THAPS, B8C834_THAPS, B8C869_THAPS, B8CEK3_THAPS, B8CEK4_THAPS, B8CFJ4_THAPS, B8LC73_THAPS
Prolyl 4-hydroxylase: THAPS_38110, B8C7A3_THAPS, B8C834_THAPS, B8CEK4_THAPS, B8LC73_THAPS
Glutathione metabolic process, and Glutathione S-transferase, N-terminal domain: THAPS_41433, THAPS_35314, B8BRU8_THAPS, B8BT72_THAPS, B8BVU8_THAPS, B8BWY6_THAPS, B8BXE9_THAPS, B8BXM0_THAPS, B8BZB0_THAPS, B8C074_THAPS, B8C0F0_THAPS, B8C386_THAPS, B8C6A7_THAPS, B8C6N8_THAPS, GSHS, B8C861_THAPS, B8CC38_THAPS, B8CEA9_THAPS, B8CEX2_THAPS, B8LBK2_THAPS, B8LBU8_THAPS, B8LCH3_THAPS, B8LCI6_THAPS, B8LD48_THAPS, B8LE49_THAPS, B8LE55_THAPS, B8LEC3_THAPS
Glutathione metabolism: THAPS_41433, THAPS_35314, B8BRU8_THAPS, B8BVU8_THAPS, B8BWY6_THAPS, B8BXE9_THAPS, B8BXM0_THAPS, B8C0F0_THAPS, B8C386_THAPS, B8C6A7_THAPS, B8C6N8_THAPS, GSHS, B8C861_THAPS, B8CEX2_THAPS, B8LBK2_THAPS, B8LBU8_THAPS, B8LCH3_THAPS, B8LCI6_THAPS, B8LE49_THAPS
Mixed, incl. Glutathione reductase, eukaryote/bacterial, and Glutathione S-transferase, C-terminal domain: THAPS_41433, THAPS_35314, B8BWY6_THAPS, B8BXE9_THAPS, B8C6N8_THAPS, B8LBU8_THAPS, B8LCI6_THAPS
Glutathione biosynthetic process, and Peptidase M1, alanyl aminopeptidase: B8BXM0_THAPS, B8C6A7_THAPS, GSHS, B8C861_THAPS, B8LBK2_THAPS, B8LCH3_THAPS, B8LE49_THAPS
Glutathione S-transferase, N-terminal domain, and Maleylacetoacetate isomerase activity: B8BZB0_THAPS, B8CC38_THAPS, B8CEA9_THAPS, B8LD48_THAPS, B8LE55_THAPS, B8LEC3_THAPS
Mixed, incl. HDR through Homologous Recombination (HRR) or Single Strand Annealing (SSA), and Mismatch Repair: RecA_1, THAPS_10886, BRAC2, THAPS_15593, THAPS_7151, Rad54, B8BRF9_THAPS, B8BTB8_THAPS, B8BTF7_THAPS, B8BUC4_THAPS, RecA_2, B8BVY7_THAPS, B8BWI7_THAPS, DHC2, B8BXR2_THAPS, MutS, B8BYC0_THAPS, B8BYJ0_THAPS, B8BYN8_THAPS, top3a, B8C060_THAPS, Helicase_2, RPA2_2, B8C3H0_THAPS, B8C3M4_THAPS, B8C3U2_THAPS, B8C513_THAPS, B8C750_THAPS, B8C7S2_THAPS, B8C801_THAPS, B8C887_THAPS, B8C982_THAPS, B8C9E9_THAPS, ubc1, B8CAM3_THAPS, B8CBU1_THAPS, B8CC24_THAPS, B8CDG8_THAPS, B8CE54_THAPS, B8CFF0_THAPS, B8CFG9_THAPS, B8CFM5_THAPS, B8CGH9_THAPS, B8LBW0_THAPS, B8LBZ2_THAPS, B8LCM7_THAPS, B8LCV4_THAPS, B8LCY5_THAPS, B8LDS8_THAPS, B8LEH2_THAPS
HDR through Homologous Recombination (HRR) or Single Strand Annealing (SSA), and Mismatch Repair: RecA_1, THAPS_10886, BRAC2, THAPS_15593, B8BRF9_THAPS, B8BTB8_THAPS, B8BTF7_THAPS, B8BUC4_THAPS, RecA_2, B8BVY7_THAPS, B8BWI7_THAPS, DHC2, MutS, B8BYC0_THAPS, B8BYJ0_THAPS, top3a, B8C060_THAPS, Helicase_2, RPA2_2, B8C3H0_THAPS, B8C3U2_THAPS, B8C750_THAPS, B8C801_THAPS, B8C887_THAPS, B8C982_THAPS, B8C9E9_THAPS, ubc1, B8CAM3_THAPS, B8CBU1_THAPS, B8CC24_THAPS, B8CDG8_THAPS, B8CE54_THAPS, B8CFF0_THAPS, B8CFG9_THAPS, B8CFM5_THAPS, B8CGH9_THAPS, B8LBZ2_THAPS, B8LCM7_THAPS, B8LCV4_THAPS, B8LCY5_THAPS, B8LDS8_THAPS, B8LEH2_THAPS
HDR through Homologous Recombination (HRR) or Single Strand Annealing (SSA), and Mismatch Repair: RecA_1, THAPS_10886, BRAC2, THAPS_15593, B8BRF9_THAPS, B8BTB8_THAPS, B8BTF7_THAPS, B8BUC4_THAPS, RecA_2, B8BVY7_THAPS, B8BWI7_THAPS, DHC2, MutS, B8BYC0_THAPS, B8BYJ0_THAPS, top3a, B8C060_THAPS, RPA2_2, B8C3H0_THAPS, B8C3U2_THAPS, B8C750_THAPS, B8C801_THAPS, B8C887_THAPS, B8C982_THAPS, B8CAM3_THAPS, B8CDG8_THAPS, B8CE54_THAPS, B8CFF0_THAPS, B8CFG9_THAPS, B8CFM5_THAPS, B8CGH9_THAPS, B8LCM7_THAPS, B8LCV4_THAPS, B8LCY5_THAPS, B8LDS8_THAPS, B8LEH2_THAPS
HDR through Homologous Recombination (HRR) or Single Strand Annealing (SSA), and Mre11 complex: RecA_1, THAPS_10886, BRAC2, B8BRF9_THAPS, B8BTB8_THAPS, RecA_2, B8BWI7_THAPS, top3a, RPA2_2, B8C3H0_THAPS, B8C3U2_THAPS, B8C750_THAPS, B8C887_THAPS, B8CAM3_THAPS, B8CDG8_THAPS, B8CE54_THAPS, B8CFG9_THAPS, B8CGH9_THAPS, B8LCV4_THAPS, B8LCY5_THAPS, B8LDS8_THAPS, B8LEH2_THAPS
Homologous DNA Pairing and Strand Exchange, and OB-fold nucleic acid binding domain: RecA_1, THAPS_10886, BRAC2, B8BTB8_THAPS, RecA_2, top3a, RPA2_2, B8C3U2_THAPS, B8C750_THAPS, B8C887_THAPS, B8CDG8_THAPS, B8CE54_THAPS, B8CFG9_THAPS, B8CGH9_THAPS, B8LCY5_THAPS, B8LEH2_THAPS
HDR through Single Strand Annealing (SSA), and ERCC4 domain: top3a, RPA2_2, B8C3U2_THAPS, B8C750_THAPS, B8CDG8_THAPS, B8CE54_THAPS, B8CFG9_THAPS, B8CGH9_THAPS, B8LCY5_THAPS, B8LEH2_THAPS
HDR through Single Strand Annealing (SSA): RPA2_2, B8C750_THAPS, B8CE54_THAPS, B8LCY5_THAPS, B8LEH2_THAPS
DNA topoisomerase, type IA, and ERCC4 domain: top3a, B8C3U2_THAPS, B8CDG8_THAPS, B8CFG9_THAPS, B8CGH9_THAPS
Sensing of DNA Double Strand Breaks, and FAT domain: B8BRF9_THAPS, B8C3H0_THAPS, B8CAM3_THAPS, B8LCV4_THAPS, B8LDS8_THAPS
Mismatch Repair: B8BUC4_THAPS, B8BVY7_THAPS, MutS, B8BYC0_THAPS, B8BYJ0_THAPS, B8C060_THAPS, B8C801_THAPS, B8C982_THAPS, B8CFF0_THAPS, B8CFM5_THAPS, B8LCM7_THAPS
DNA mismatch repair protein MutL/Mlh/Pms, and MutS domain I: MutS, B8BYC0_THAPS, B8BYJ0_THAPS, B8C801_THAPS, B8CFF0_THAPS
Mixed, incl. DNA helicase, UvrD/REP type, and HULC complex: Helicase_2, B8C9E9_THAPS, ubc1, B8CBU1_THAPS, B8CC24_THAPS, B8LBZ2_THAPS
Nucleotide-excision repair complex, and ERCC4 domain: THAPS_7151, Rad54, B8C3M4_THAPS, B8C7S2_THAPS, B8LBW0_THAPS
